MapMan bin: Cell cycle organisation > DNA replication > elongation > DNA polymerase epsilon complex
Species: Carica papaya
Database: MapMan bin assignment (PLAZA 5.0)
Identifier: 13.2.3.3
Parent bin: Cell cycle organisation > DNA replication > elongation
Child terms with annotated genes: Cell cycle organisation > DNA replication > elongation > DNA polymerase epsilon complex > catalytic component POL2/POLE1 (3); Cell cycle organisation > DNA replication > elongation > DNA polymerase epsilon complex > non-catalytic component Dpb2 (1)

Cell cycle organisation > DNA replication > elongation > DNA polymerase epsilon complex > catalytic component POL2/POLE1 (3):
Cpa.g.sc32.131 Cpa.g.sc32.133 Cpa.g.sc32.132

Cell cycle organisation > DNA replication > elongation > DNA polymerase epsilon complex > non-catalytic component Dpb2 (1):
- Cpa.g.sc103.12
